Pathway: Pentose and glucuronate interconversions - Halohasta litchfieldiae
KEGG pathway hae00040
Organism: Halohasta litchfieldiae (Prokaryotes > Archaea > Methanobacteriota > Halohasta)
Projected from a reference pathway through KEGG orthologs, so not all of it need apply to this organism.
Only part of this genome's gene assignments is listed here.
Class: Metabolism > Carbohydrate metabolism

Reactions:
UDP-glucose <=> UDP-glucuronate. UDP-glucose + H2O + 2 NAD+ <=> UDP-glucuronate + 2 NADH + 2 H+ (R00286, EC 1.1.1.22). Catalysed by UDPglucose 6-dehydrogenase: halTADL_0035.
Xylitol <=> D-Xylulose. Xylitol + NAD+ <=> D-Xylulose + NADH + H+ (R01896, EC 1.1.1.14). Catalysed by L-iditol 2-dehydrogenase: halTADL_0692.
D-Ribulose 1-phosphate <=> Glycerone phosphate + Glycolaldehyde (R12696, EC 4.1.2.17). Catalysed by L-fuculose-phosphate aldolase: halTADL_2669.
